Organism: Aerococcus suis. Proteins placed by automatic annotation (unreviewed entries).

Sub-pathway: ppGpp from GTP
Step 1 of 2: GTP diphosphokinase (EC 2.7.6.5). Genes: SAMN04487984_0570 (A0A1W1YCJ7)
  GTP + ATP = guanosine 3'-diphosphate 5'-triphosphate + AMP [RHEA:22088]

Not placed at a step:
Other members. Genes: SAMN04487984_0742 (A0A1W1YJU2)

Pathway: ppGpp biosynthesis (purine metabolism) in Aerococcus suis.
